MapMan bin: Lipid metabolism > lipid trafficking > endoplasmic reticulum-plastid lipid transfer > lipid trafficking cofactor (TGD4)
Species: Davidia involucrata
Database: MapMan bin assignment (PLAZA 5.0)
Identifier: 5.8.2.3
Parent bin: Lipid metabolism > lipid trafficking > endoplasmic reticulum-plastid lipid transfer

Genes assigned to this bin (1):
- Dinv44022
